Organism: Rattus norvegicus (translated from human by orthology)

Regulation collected from pathway and interaction resources:
A6HC66 activates [this gene product] [ACSN, Wang; PMID 8089148, 8955077]
A6KQJ8 inhibits [this gene product] [SPIKE; PMID 17959595]
Nfia acts on [this gene product] [SPIKE; PMID 9571041]
Signalling regulators without a cited paper, each activates [this gene product]: Arnt, Esr1 [Wang]
A6HC66 induces transcription of [this gene product] [DoRothEA-A, ExTRI, HTRIdb, KEGG, PAZAR, RegNetwork, SIGNOR, TFactS, TFe, TRED, TRRUST, DoRothEA confidence A; PMID 19828020, 8089148, 8955077, 9748288]
Arnt regulates transcription of [this gene product] [HOCOMOCO, KEGG, PAZAR, DoRothEA confidence C; PMID 8089148, 8955077]
Mef2a induces transcription of [this gene product] [ExTRI, GEREDB, ORegAnno, PAZAR, DoRothEA confidence D; PMID 8413246, 8417365]
Nfia induces transcription of [this gene product] [DoRothEA-A, PAZAR, RegNetwork, TRED, DoRothEA confidence A; PMID 12760745, 9571041]
Sp1 (Transcription factor Sp1) induces transcription of [this gene product] [DoRothEA-A, ExTRI, ORegAnno, PAZAR, RegNetwork, TFactS, TRED, TRRD, DoRothEA confidence A; PMID 10023068, 8524331]
Nf1 regulates transcription of [this gene product] [ORegAnno; PMID 8524331]
Trim28 (Transcription intermediary factor 1-beta) represses transcription of [this gene product] [SIGNOR; PMID 17900823]
Transcription factors without a cited paper, each induces transcription of [this gene product]: Jun [RegNetwork, TFactS, TRED, DoRothEA confidence D]
Binding partners, no direction known: A0A8I6AIK0 [Cui2007, Wang]; [this gene product] [HINT, HPRD, HuRI, IntAct; PMID 10944123, 14669989, 34734672, 25416956, 32296183]; Aldoc [HINT, InnateDB, IntAct; PMID 25910212, 26496610, 33961781, 25416956, 28514442, 31515488]; Xrn1 [HPRD, SPIKE; PMID 15231747]

Target: Aldoart2
Identifier: A0A9K3Y7M7